A KEGG organism pathway
Organism: Laribacter hongkongensis (Prokaryotes > Bacteria > Betaproteobacteria > Laribacter)
Projected from a reference pathway through KEGG orthologs, so not all of it need apply to this organism.
Only part of this genome's gene assignments is listed here.

[Reaction sequence 1 (genes listed for only part of it)]
Step 1: GTP => 2,5-Diamino-6-(5-phospho-D-ribosylamino)pyrimidin-4(3H)-one. GTP + 4 H2O <=> Formate + 2,5-Diamino-6-(5-phospho-D-ribosylamino)pyrimidin-4(3H)-one + 2 Orthophosphate (R00425, EC 3.5.4.25). Catalysed by 3,4-dihydroxy 2-butanone 4-phosphate synthase / GTP cyclohydrolase II: LHK_02390.
Step 2: 2,5-Diamino-6-(5-phospho-D-ribosylamino)pyrimidin-4(3H)-one => 5-Amino-6-(5'-phosphoribosylamino)uracil. 2,5-Diamino-6-(5-phospho-D-ribosylamino)pyrimidin-4(3H)-one + H2O <=> 5-Amino-6-(5'-phosphoribosylamino)uracil + Ammonia (R03459, EC 3.5.4.26). Catalysed by diaminohydroxyphosphoribosylaminopyrimidine deaminase / 5-amino-6-(5-phosphoribosylamino)uracil reductase: ribD (LHK_00732).
Step 3: 5-Amino-6-(5'-phosphoribosylamino)uracil => 5-Amino-6-(5'-phospho-D-ribitylamino)uracil. 5-Amino-6-(5'-phospho-D-ribitylamino)uracil + NADP+ <=> 5-Amino-6-(5'-phosphoribosylamino)uracil + NADPH + H+ (R03458, EC 1.1.1.193). Catalysed by diaminohydroxyphosphoribosylaminopyrimidine deaminase / 5-amino-6-(5-phosphoribosylamino)uracil reductase: ribD.
Step 4: 5-Amino-6-(5'-phospho-D-ribitylamino)uracil => 5-Amino-6-(1-D-ribitylamino)uracil. Reaction R07280.
Step 5: New starting compound: D-Ribulose 5-phosphate => L-3,4-Dihydroxybutan-2-one 4-phosphate. D-Ribulose 5-phosphate <=> L-3,4-Dihydroxybutan-2-one 4-phosphate + Formate (R07281, EC 4.1.99.12). Catalysed by 3,4-dihydroxy 2-butanone 4-phosphate synthase / GTP cyclohydrolase II: LHK_02390.
Step 6: 5-Amino-6-(1-D-ribitylamino)uracil + L-3,4-Dihydroxybutan-2-one 4-phosphate => 6,7-Dimethyl-8-(D-ribityl)lumazine. 5-Amino-6-(1-D-ribitylamino)uracil + L-3,4-Dihydroxybutan-2-one 4-phosphate <=> 6,7-Dimethyl-8-(D-ribityl)lumazine + 2 H2O + Orthophosphate (R04457, EC 2.5.1.78). Catalysed by 6,7-dimethyl-8-ribityllumazine synthase: risB (LHK_02389).
Step 7: 6,7-Dimethyl-8-(D-ribityl)lumazine => Riboflavin. 2 6,7-Dimethyl-8-(D-ribityl)lumazine <=> Riboflavin + 5-Amino-6-(1-D-ribitylamino)uracil (R00066, EC 2.5.1.9). Catalysed by riboflavin synthase: ribE (LHK_02392).
Step 8: Riboflavin => FMN. ATP + Riboflavin <=> ADP + FMN (R00549, EC 2.7.1.26). Catalysed by riboflavin kinase / FMN adenylyltransferase: LHK_00613.
Step 9: FMN => FAD. ATP + FMN <=> Diphosphate + FAD (R00161, EC 2.7.7.2). Catalysed by riboflavin kinase / FMN adenylyltransferase: LHK_00613.

[Further reactions]
FMN => Riboflavin. FMN + H2O <=> Riboflavin + Orthophosphate (R00548, EC 3.1.3.2). Catalysed by 4-phytase / acid phosphatase: LHK_03226.
Dimethylallyl phosphate + Reduced FMN => Prenylated FMNH2. Dimethylallyl phosphate + Reduced FMN <=> Prenylated FMNH2 + Orthophosphate (R11225, EC 2.5.1.129). Catalysed by flavin prenyltransferase: LHK_02032.
Dimethylallyl diphosphate => Dimethylallyl phosphate. Dimethylallyl diphosphate + H2O <=> Dimethylallyl phosphate + Orthophosphate (R12896, EC 3.6.1.-). Catalysed by ADP-ribose diphosphatase: mutT (LHK_02262).
Prenol => Dimethylallyl phosphate. Prenol + ATP <=> Dimethylallyl phosphate + ADP (R12897, EC 2.7.1.-). Catalysed by hydroxyethylthiazole kinase: thiM (LHK_02662).

Name of this pathway: Riboflavin metabolism - Laribacter hongkongensis
KEGG pathway lhk00740
Class: Metabolism > Metabolism of cofactors and vitamins
